CDP-diacylglycerol biosynthesis in Amphiprion ocellaris

Class: Phospholipid metabolism. Proteins placed by automatic annotation (unreviewed entries).

Sub-pathway: CDP-diacylglycerol from sn-glycerol 3-phosphate
Step 1 of 3: glycerol-3-phosphate 1-O-acyltransferase (EC 2.3.1.15). Genes: GPAM (A0A3Q1BT12)
  sn-glycerol 3-phosphate + an acyl-CoA = a 1-acyl-sn-glycero-3-phosphate + CoA [RHEA:15325]
  sn-glycerol 3-phosphate + hexadecanoyl-CoA = 1-hexadecanoyl-sn-glycero-3-phosphate + CoA [RHEA:35723]
  sn-glycerol 3-phosphate + (9Z)-octadecenoyl-CoA = 1-(9Z-octadecenoyl)-sn-glycero-3-phosphate + CoA [RHEA:37199]
  dodecanoyl-CoA + sn-glycerol 3-phosphate = 1-dodecanoyl-sn-glycerol 3-phosphate + CoA [RHEA:35727]
  (9Z,12Z)-octadecadienoyl-CoA + sn-glycerol 3-phosphate = 1-(9Z,12Z)-octadecadienoyl-sn-glycero-3-phosphate + CoA [RHEA:37203]
  sn-glycerol 3-phosphate + octadecanoyl-CoA = 1-octadecanoyl-sn-glycero-3-phosphate + CoA [RHEA:37195]
  1-acyl-sn-glycero-3-phospho-(1'-sn-glycerol) + an acyl-CoA = a 1,2-diacyl-sn-glycero-3-phospho-(1'-sn-glycerol) + CoA [RHEA:33203]
Step 1 of 3: glycerol-3-phosphate 1-O-acyltransferase (EC 2.3.1.15). Genes: GPAM (A0A3Q1D092)
  sn-glycerol 3-phosphate + an acyl-CoA = a 1-acyl-sn-glycero-3-phosphate + CoA [RHEA:15325]
  sn-glycerol 3-phosphate + hexadecanoyl-CoA = 1-hexadecanoyl-sn-glycero-3-phosphate + CoA [RHEA:35723]
  sn-glycerol 3-phosphate + (9Z)-octadecenoyl-CoA = 1-(9Z-octadecenoyl)-sn-glycero-3-phosphate + CoA [RHEA:37199]
  (9Z,12Z)-octadecadienoyl-CoA + sn-glycerol 3-phosphate = 1-(9Z,12Z)-octadecadienoyl-sn-glycero-3-phosphate + CoA [RHEA:37203]
  dodecanoyl-CoA + sn-glycerol 3-phosphate = 1-dodecanoyl-sn-glycerol 3-phosphate + CoA [RHEA:35727]
  sn-glycerol 3-phosphate + octadecanoyl-CoA = 1-octadecanoyl-sn-glycero-3-phosphate + CoA [RHEA:37195]
  1-acyl-sn-glycero-3-phospho-(1'-sn-glycerol) + an acyl-CoA = a 1,2-diacyl-sn-glycero-3-phospho-(1'-sn-glycerol) + CoA [RHEA:33203]
Step 3 of 3: phosphatidate cytidylyltransferase (EC 2.7.7.41). Genes: TAMM41 (A0A3Q1B303)
  a 1,2-diacyl-sn-glycero-3-phosphate + CTP + H(+) = a CDP-1,2-diacyl-sn-glycerol + diphosphate [RHEA:16229]
